Pathway: Taurine and hypotaurine metabolism - Maniola jurtina (meadow brown)
KEGG pathway mju00430
Organism: Maniola jurtina (meadow brown) (Eukaryotes > Animals > Insects > Lepidoptera)
Derived from the reference map by orthology, which does not show that the pathway is active here.
Class: Metabolism > Metabolism of other amino acids

Reactions
  L-Cysteine => 3-Sulfino-L-alanine. L-Cysteine + Oxygen <=> 3-Sulfino-L-alanine (R00893, EC 1.13.11.20). Catalysed by cysteine dioxygenase: 123879146.
  L-Cysteate => Taurine. L-Cysteate <=> Taurine + CO2 (R01682, EC 4.1.1.15, 4.1.1.29). Catalysed by glutamate decarboxylase: 123876733, Gad1 (123879021); sulfinoalanine decarboxylase / aspartate 1-decarboxylase: black (123867939).
  Taurine => 5-L-Glutamyl-taurine. (5-L-Glutamyl)-peptide + Taurine <=> Peptide + 5-L-Glutamyl-taurine (R01687, EC 2.3.2.2). Catalysed by gamma-glutamyltranspeptidase / glutathione hydrolase: 123867733; gamma-glutamyltranspeptidase / glutathione hydrolase / leukotriene-C4 hydrolase: 123872371, 123872661.
  3-Sulfino-L-alanine => Hypotaurine. 3-Sulfino-L-alanine <=> Hypotaurine + CO2 (R02466, EC 4.1.1.15, 4.1.1.29). Catalysed by glutamate decarboxylase: 123876733, Gad1; sulfinoalanine decarboxylase / aspartate 1-decarboxylase: black.
  Cysteamine => Hypotaurine. Cysteamine + Oxygen <=> Hypotaurine (R02467, EC 1.13.11.19). Catalysed by cysteamine dioxygenase: 123877490.

Compounds on the reference map, across all species
Pyruvate; Acetyl-CoA; L-Glutamate; 2-Oxoglutarate; Acetate; L-Alanine; Acetaldehyde; Sulfite; L-Cysteine; Acetyl phosphate; Taurine; L-Cysteate; Hypotaurine; Sulfoacetaldehyde; 3-Sulfino-L-alanine; Cysteamine; Taurocyamine; N-Phosphotaurocyamine; Taurocholate; 2-Hydroxyethanesulfonate; 5-L-Glutamyl-taurine; Aminoacetaldehyde; Sulfoacetate; Sulfoacetyl-CoA

Related pathways
  Cysteine and methionine metabolism; Glutathione metabolism; Pyruvate metabolism; Sulfur metabolism
